Pentose phosphate pathway in Pontibacter mangrovi

Class: Carbohydrate degradation. Proteins placed by automatic annotation (unreviewed entries).

Sub-pathway: D-glyceraldehyde 3-phosphate and beta-D-fructose 6-phosphate from D-ribose 5-phosphate and D-xylulose 5-phosphate (non-oxidative stage)
Step 2 of 3: transaldolase (EC 2.2.1.2). Genes: fsa (FJM65_14175, A0A501WCN8)
  D-sedoheptulose 7-phosphate + D-glyceraldehyde 3-phosphate = D-erythrose 4-phosphate + beta-D-fructose 6-phosphate [RHEA:17053]
